Ubiquinone and other terpenoid-quinone biosynthesis in Tsukamurella sputi
Subsystem of 2591848.3 (emmamglass/ProbioticsAndWomensHealth), a genome-scale metabolic model of Tsukamurella sputi. It holds 22 reactions and 36 genes.
The model file names no subsystems; reactions are grouped by the subsystem or pathway that their identifiers have in BiGG, VMH, KEGG or MetaCyc, so a group may be only a fragment of its pathway.
Identifiers like frn:F1C15_13330 are KEGG genes, often of other species, which seem to stand in for this genome's matching genes.

- 2-Polyprenyl-6-methoxy-1,4-benzoquinone + S-Adenosyl-L-methionine <-> 2-Polyprenyl-3-methyl-6-methoxy-1,4-benzoquinone + S-Adenosyl-homocysteine + H+ in the cytosol. R08774 (EC 2.1.1.201), encoded by frn:F1C15_13330 or pfu:PF0728 or noz:DMB37_36850 or mip:AXH82_03095 or asla:NCTC11923_02636 or dfl:DFE_3095 or mba:Mbar_A0008 or tsm:ASU32_03755.
- 2dmmq7 + S-Adenosyl-L-methionine <-> mql7 + S-Adenosyl-homocysteine + H+ in the cytosol. S-Adenosyl-L-Methione:Demethylmenaquinone Methyltransferase (EC 2.1.1.163), encoded by frn:F1C15_13330 or pfu:PF0728 or noz:DMB37_36850 or mip:AXH82_03095 or asla:NCTC11923_02636 or dfl:DFE_3095 or mba:Mbar_A0008 or tsm:ASU32_03755.
- Demethylmenaquinol + S-Adenosyl-L-methionine <-> Menaquinol + S-Adenosyl-homocysteine + H+ in the cytosol. S-adenosyl-L-methione:demethylmenaquinol methyltransferase (EC 2.1.1.163), encoded by frn:F1C15_13330 or pfu:PF0728 or noz:DMB37_36850 or mip:AXH82_03095 or asla:NCTC11923_02636 or dfl:DFE_3095 or mba:Mbar_A0008 or tsm:ASU32_03755.
- 2-Octaprenyl-3-methyl-5-hydroxy-6-methoxy-1,4-benzoquinone + S-Adenosyl-L-methionine <-> Ubiquinone-8 + S-Adenosyl-homocysteine + 3 H+ in the cytosol. R05614 (EC 2.1.1.64), encoded by chn:A605_06570 or sus:Acid_7436 or noh:G5V57_24755 or nsr:NS506_03665 or roo:G5S37_12930.
- 2-Octaprenyl-6-hydroxyphenol + S-Adenosyl-L-methionine <-> 2-Octaprenyl-6-methoxyphenol + S-Adenosyl-homocysteine + H+ in the cytosol. S-Adenosyl-L-Methionine:3-(All-Trans-Octaprenyl)Benzene-1,2-Diol 2-O-Methyltransferase (EC 2.1.1.222), encoded by chn:A605_06570 or sus:Acid_7436 or noh:G5V57_24755 or nsr:NS506_03665 or roo:G5S37_12930.
- 3-Polyprenylcatechol + S-Adenosyl-L-methionine <-> 2-Polyprenyl-6-methoxyphenol + S-Adenosyl-homocysteine + H+ in the cytosol. S-Adenosyl-L-Methionine:3-Polyprenylcatechol 1-O-Methyltransferase; (EC 2.1.1.-, 2.1.1.222), encoded by chn:A605_06570 or sus:Acid_7436 or noh:G5V57_24755 or nsr:NS506_03665 or roo:G5S37_12930.
- 2-Polyprenyl-3-methyl-5-hydroxy-6-methoxy-1,4-benzoquinone + S-Adenosyl-L-methionine <-> S-Adenosyl-homocysteine + Q in the cytosol. R08781 (EC 2.1.1.114, 2.1.1.64), encoded by chn:A605_06570 or sus:Acid_7436 or noh:G5V57_24755 or nsr:NS506_03665 or roo:G5S37_12930.
- NADH + H+ + mql7 <-> NAD + Menaquinol in the cytosol. Nadh:Menaquinone Oxidoreductase (EC 1.6.5.2), encoded by tsm:ASU32_12750 or tsm:ASU32_06200 or vma:VAB18032_26070 or pfla:Pflav_055030 or pact:CA264_10595 or dat:HRM2_16600 or dtu:Dtur_0330.
- 2-Octaprenyl-6-methoxy-1,4-benzoquinone + S-Adenosyl-L-methionine -> 2-Octaprenyl-3-methyl-6-methoxy-1,4-benzoquinone + S-Adenosyl-homocysteine + H+ in the cytosol. rxn03397_c (EC 2.1.1.201), encoded by frn:F1C15_13330 or pfu:PF0728 or noz:DMB37_36850 or mip:AXH82_03095 or asla:NCTC11923_02636 or dfl:DFE_3095 or mba:Mbar_A0008 or tsm:ASU32_03755.
- 4-Hydroxybenzoyl-CoA + H2O -> 4-Hydroxybenzoate + CoA + H+ in the cytosol. 4-Hydroxybenzoyl-CoA hydrolase (EC 3.1.2.23), encoded by magx:XM1_0600.
- L-Tyrosine + 2-Oxoglutarate <-> p-hydroxyphenylpyruvate + L-Glutamate in the cytosol. Tyrosine Transaminase (EC 2.6.1.1, 2.6.1.5, 2.6.1.57), encoded by tsm:ASU32_10965 or tsm:ASU32_22990 or mch:Mchl_2805.
- O2 + p-hydroxyphenylpyruvate -> Homogentisate + CO2 in the cytosol. 4-Hydroxyphenylpyruvate-Dioxygenase-Rxn.E (EC 1.13.11.27), encoded by tsm:ASU32_22490.
- delta-Tocopherol + S-Adenosyl-L-methionine -> beta-Tocopherol + S-Adenosyl-homocysteine + H+ in the cytosol. RXN-2562 (EC 2.1.1.95), encoded by spht:K426_22279 or rul:UC8_29360.
- gamma-Tocopherol + S-Adenosyl-L-methionine -> Vitamin E + S-Adenosyl-homocysteine + H+ in the cytosol. S-adenosyl-L-methionine:gamma-tocopherol 5-O-methyltransferase (EC 2.1.1.95), encoded by spht:K426_22279 or rul:UC8_29360.
- Chorismate <-> Isochorismate in the cytosol. Menf (EC 5.4.4.2, 5.4.99.6), encoded by tsm:ASU32_21035.
- 2-Oxoglutarate + H+ + Isochorismate -> 2-Succinyl-5-enolpyruvyl-6-hydroxy-3-cyclohexene-1-carboxylate + CO2 in the cytosol. Sephchc Synthase (EC 2.2.1.9), encoded by tsm:ASU32_03740.
- SHCHC -> H2O + Succinylbenzoate in the cytosol. (1R,6R)-6-hydroxy-2-succinylcyclohexa-2,4-diene-1-carboxylate hydrolyase (2-succinylbenzoate-forming) (EC 4.2.1.113), encoded by tsm:ASU32_03685.
- Succinylbenzoate + ATP + CoA -> Succinylbenzoyl-CoA + PPi + AMP + H+ in the cytosol. O-Succinylbenzoate:CoA ligase (AMP-forming) (EC 6.2.1.26), encoded by tsm:ASU32_03620.
- H+ + Succinylbenzoyl-CoA <-> H2O + 1,4-Dihydroxy-2-naphthoyl-CoA in the cytosol. Naphthoate Synthase (EC 4.1.3.36), encoded by tsm:ASU32_03680.
- 1,4-Dihydroxy-2-naphthoyl-CoA + H2O -> CoA + H+ + 1-4-Dihydroxy-2-naphthoate in the cytosol. 1,4-dihydroxy-2-naphthoyl-CoA hydrolase (EC 3.1.2.28), encoded by slac:SKTS_11380 or tpr:Tpau_2311 or cmb:CSW64_19560.
- 1-4-Dihydroxy-2-naphthoate + Phytyl diphosphate -> Demethylphylloquinone + CO2 + PPi + 2 H+ in the cytosol. rxn04673 (EC 2.5.1.-), encoded by tsm:ASU32_03605.
- Demethylphylloquinone + S-Adenosyl-L-methionine -> Vitamin K1 + S-Adenosyl-homocysteine + H+ in the cytosol. rxn04674 (EC 2.1.1.163), encoded by frn:F1C15_13330 or pfu:PF0728 or noz:DMB37_36850 or mip:AXH82_03095 or asla:NCTC11923_02636 or dfl:DFE_3095 or mba:Mbar_A0008 or tsm:ASU32_03755.